One subsystem of Pfuscoglaucum (Penicillium-GEMs), a genome-scale metabolic model of Penicillium fuscoglaucum: 3 reactions and 4 genes.
The model file names no subsystems; reactions are grouped by the subsystem or pathway that their identifiers have in BiGG, VMH, KEGG or MetaCyc, so a group may be only a fragment of its pathway.

1. (S)-3-hydroxybutanoyl-CoA dehydrogenase
   (S)-3-hydroxybutanoyl-CoA ⇌ H2O + crotonyl-CoA  (CCO-CYTOSOL)
   Genes: PfusFM041S008-1g02070 or PfusFM041S065-1g09272

2. butanoyl-CoA:electron-transfer flavoprotein 2,3-oxidoreductase
   a reduced electron-transfer flavoprotein + crotonyl-CoA → butanoyl-CoA + an oxidized electron-transfer flavoprotein + H+  (CCO-CYTOSOL)
   Genes: PfusFM041S028-6g05524

3. no name ENZRXN-14680
   (S)-3-hydroxybutanoyl-CoA + NAD+ ⇌ H+ + NADH + acetoacetyl-CoA  (CCO-CYTOSOL)
   Genes: PfusFM041S029-1g05563

Genes: PfusFM041S008-1g02070, PfusFM041S065-1g09272, PfusFM041S028-6g05524, PfusFM041S029-1g05563

Subsystem: pyruvate fermentation to butanoate